Riboflavin metabolism - Capnocytophaga sp. H4358
KEGG pathway caph00740
Organism: Capnocytophaga sp. H4358 (Prokaryotes > Bacteria > Bacteroidota > Capnocytophaga)
The steps and any description are KEGG's general ones. This genome's genes are matched to them by orthology.
Class: Metabolism > Metabolism of cofactors and vitamins

Riboflavin biosynthesis, plants and bacteria, GTP => riboflavin/FMN/FAD (module M00125, partly present):
1. GTP => 2,5-Diamino-6-(5-phospho-D-ribosylamino)pyrimidin-4(3H)-one. GTP + 4 H2O <=> Formate + 2,5-Diamino-6-(5-phospho-D-ribosylamino)pyrimidin-4(3H)-one + 2 Orthophosphate (R00425, EC 3.5.4.25). Catalysed by 3,4-dihydroxy 2-butanone 4-phosphate synthase / GTP cyclohydrolase II: ribB (CGC49_00070).
2. 2,5-Diamino-6-(5-phospho-D-ribosylamino)pyrimidin-4(3H)-one => 5-Amino-6-(5'-phosphoribosylamino)uracil. 2,5-Diamino-6-(5-phospho-D-ribosylamino)pyrimidin-4(3H)-one + H2O <=> 5-Amino-6-(5'-phosphoribosylamino)uracil + Ammonia (R03459, EC 3.5.4.26). Catalysed by diaminohydroxyphosphoribosylaminopyrimidine deaminase / 5-amino-6-(5-phosphoribosylamino)uracil reductase: ribD (CGC49_02220).
3. 5-Amino-6-(5'-phosphoribosylamino)uracil => 5-Amino-6-(5'-phospho-D-ribitylamino)uracil. 5-Amino-6-(5'-phospho-D-ribitylamino)uracil + NADP+ <=> 5-Amino-6-(5'-phosphoribosylamino)uracil + NADPH + H+ (R03458, EC 1.1.1.193). Catalysed by diaminohydroxyphosphoribosylaminopyrimidine deaminase / 5-amino-6-(5-phosphoribosylamino)uracil reductase: ribD.
4. 5-Amino-6-(5'-phospho-D-ribitylamino)uracil => 5-Amino-6-(1-D-ribitylamino)uracil. Reaction R07280. No gene is listed for this step.
5. New starting compound: D-Ribulose 5-phosphate => L-3,4-Dihydroxybutan-2-one 4-phosphate. D-Ribulose 5-phosphate <=> L-3,4-Dihydroxybutan-2-one 4-phosphate + Formate (R07281, EC 4.1.99.12). Catalysed by 3,4-dihydroxy 2-butanone 4-phosphate synthase / GTP cyclohydrolase II: ribB.
6. 5-Amino-6-(1-D-ribitylamino)uracil + L-3,4-Dihydroxybutan-2-one 4-phosphate => 6,7-Dimethyl-8-(D-ribityl)lumazine. 5-Amino-6-(1-D-ribitylamino)uracil + L-3,4-Dihydroxybutan-2-one 4-phosphate <=> 6,7-Dimethyl-8-(D-ribityl)lumazine + 2 H2O + Orthophosphate (R04457, EC 2.5.1.78). Catalysed by 6,7-dimethyl-8-ribityllumazine synthase: CGC49_04345.
7. 6,7-Dimethyl-8-(D-ribityl)lumazine => Riboflavin. 2 6,7-Dimethyl-8-(D-ribityl)lumazine <=> Riboflavin + 5-Amino-6-(1-D-ribitylamino)uracil (R00066, EC 2.5.1.9). Catalysed by riboflavin synthase: CGC49_09370.
8. Riboflavin => FMN. ATP + Riboflavin <=> ADP + FMN (R00549, EC 2.7.1.26). Catalysed by riboflavin kinase / FMN adenylyltransferase: ribF (CGC49_01225).
9. FMN => FAD. ATP + FMN <=> Diphosphate + FAD (R00161, EC 2.7.7.2). Catalysed by riboflavin kinase / FMN adenylyltransferase: ribF.
